A KEGG organism pathway
Organism: Hippocampus comes (tiger tail seahorse) (Eukaryotes > Animals > Fishes > other Teleostei)
Genes are placed on KEGG's reference pathway by orthology. The organism may not use every step.

[Reaction sequence 1]
1. Uracil <=> 5,6-Dihydrouracil. 5,6-Dihydrouracil + NADP+ <=> Uracil + NADPH + H+ (R00978, EC 1.3.1.2). Catalysed by dihydropyrimidine dehydrogenase (NADP+): dpydb (109515477).
2. 5,6-Dihydrouracil <=> 3-Ureidopropionate. 5,6-Dihydrouracil + H2O <=> 3-Ureidopropionate (R02269, EC 3.5.2.2). Catalysed by dihydropyrimidinase: dpys (109507120).
3. 3-Ureidopropionate <=> beta-Alanine. 3-Ureidopropionate + H2O <=> beta-Alanine + CO2 + Ammonia (R00905, EC 3.5.1.6). Catalysed by beta-ureidopropionase: upb1 (109525039).
4. New starting compound: Thymine => (R)-5,6-Dihydrothymine. (R)-5,6-Dihydrothymine + NADP+ <=> Thymine + NADPH + H+ (R01415, EC 1.3.1.2). Catalysed by dihydropyrimidine dehydrogenase (NADP+): dpydb.
5. (R)-5,6-Dihydrothymine => (R)-3-Ureidoisobutyrate. (R)-5,6-Dihydrothymine + H2O <=> (R)-3-Ureidoisobutyrate (R03055, EC 3.5.2.2). Catalysed by dihydropyrimidinase: dpys.
6. (R)-3-Ureidoisobutyrate => (R)-3-Amino-2-methylpropanoate. (R)-3-Ureidoisobutyrate + H2O <=> (R)-3-Amino-2-methylpropanoate + CO2 + Ammonia (R04666, EC 3.5.1.6). Catalysed by beta-ureidopropionase: upb1.

[Reaction sequence 2 (genes listed for only part of it)]
1. Propanoyl-CoA <=> Propenoyl-CoA. Electron-transferring flavoprotein + Propanoyl-CoA <=> Reduced electron-transferring flavoprotein + Propenoyl-CoA (R04432, EC 1.3.8.1). Catalysed by butyryl-CoA dehydrogenase: acads (109525105). Alternatively: Propanoyl-CoA + Oxygen <=> Propenoyl-CoA + Hydrogen peroxide (R12356, EC 1.3.3.6). Catalysed by acyl-CoA oxidase: acox3 (109516527), acox1 (109519788).
2. Propenoyl-CoA <=> 3-Hydroxypropionyl-CoA. 3-Hydroxypropionyl-CoA <=> Propenoyl-CoA + H2O (R03045, EC 4.2.1.17). Catalysed by enoyl-CoA hydratase: echs1 (109516213); enoyl-CoA hydratase / 3-hydroxyacyl-CoA dehydrogenase / 3,2-trans-enoyl-CoA isomerase: ehhadh (109523309); enoyl-CoA hydratase / long-chain 3-hydroxyacyl-CoA dehydrogenase: hadhab (109528184), hadhaa (109528452).
3. 3-Hydroxypropionyl-CoA <=> 3-Hydroxypropanoate. 3-Hydroxypropanoate + CoA <=> 3-Hydroxypropionyl-CoA + H2O (R03158, EC 3.1.2.4). Catalysed by 3-hydroxyisobutyryl-CoA hydrolase: hibch (109517563).
4. 3-Hydroxypropanoate <=> 3-Oxopropanoate. Reaction R01608. No gene is listed for this step.
5. 3-Oxopropanoate => Acetyl-CoA. 3-Oxopropanoate + CoA + NAD+ <=> Acetyl-CoA + CO2 + NADH + H+ (R00705, EC 1.2.1.18, 1.2.1.27). Catalysed by malonate-semialdehyde dehydrogenase (acetylating) / methylmalonate-semialdehyde dehydrogenase: aldh6a1 (109513191), 109523183. Alternatively: 3-Oxopropanoate + CoA + NADP+ <=> Acetyl-CoA + CO2 + NADPH + H+ (R00706, EC 1.2.1.18). Catalysed by malonate-semialdehyde dehydrogenase (acetylating) / methylmalonate-semialdehyde dehydrogenase: aldh6a1, 109523183.

[Further reactions]
* beta-Alanine <=> 3-Oxopropanoate. beta-Alanine + 2-Oxoglutarate <=> 3-Oxopropanoate + L-Glutamate (R00908, EC 2.6.1.19). Catalysed by 4-aminobutyrate aminotransferase / (S)-3-amino-2-methylpropionate transaminase: abat (109526284).
* Carnosine => beta-Alanine + L-Histidine. Carnosine + H2O <=> beta-Alanine + L-Histidine (R01166, EC 3.4.13.18). Catalysed by cytosolic nonspecific dipeptidase: cndp2 (109512013).
* L-Aspartate => beta-Alanine. L-Aspartate <=> beta-Alanine + CO2 (R00489, EC 4.1.1.15). Catalysed by glutamate decarboxylase: gad1a (109507890), gad3 (109524143).
* Malonyl-CoA => Acetyl-CoA. Malonyl-CoA <=> Acetyl-CoA + CO2 (R00233, EC 4.1.1.9). Catalysed by malonyl-CoA decarboxylase: mlycd (109530483).
* Spermine => Spermidine + 3-Aminopropanal. Spermine + Oxygen + H2O <=> Spermidine + 3-Aminopropanal + Hydrogen peroxide (R09076, EC 1.5.3.16). Catalysed by spermine oxidase: smox (109511457).
* 3-Aminopropanal => beta-Alanine. 3-Aminopropanal + NAD+ + H2O <=> beta-Alanine + NADH + H+ (R00904, EC 1.2.1.3, 1.2.1.5). Catalysed by aldehyde dehydrogenase (NAD+): 109510584, aldh2 (109521879), aldh16a1 (109530027), aldh3a2b (109532035); aldehyde dehydrogenase (NAD(P)+): aldh3b4 (109511573); aldehyde dehydrogenase family 9 member A1: aldh9a1a.1 (109516943), aldh9a1b (109521205); aldehyde dehydrogenase family 7 member A1: aldh7a1 (109522068).
* 4-Aminobutyraldehyde => 4-Aminobutanoate. 4-Aminobutyraldehyde + NAD+ + H2O <=> 4-Aminobutanoate + NADH + H+ (R02549, EC 1.2.1.3). Catalysed by aldehyde dehydrogenase (NAD+): 109510584, aldh2, aldh16a1, aldh3a2b; aldehyde dehydrogenase family 9 member A1: aldh9a1a.1, aldh9a1b; aldehyde dehydrogenase family 7 member A1: aldh7a1.
* 1,3-Diaminopropane => 3-Aminopropanal. 1,3-Diaminopropane + Oxygen + H2O <=> 3-Aminopropanal + Ammonia + Hydrogen peroxide (R03139, EC 1.4.3.21). Catalysed by primary-amine oxidase: aoc2 (109508611).

Name of this pathway: beta-Alanine metabolism - Hippocampus comes (tiger tail seahorse)
KEGG pathway hcq00410
Class: Metabolism > Metabolism of other amino acids

[Modules complete in this genome]
* Pyrimidine degradation, uracil => beta-alanine, thymine => 3-aminoisobutanoate (M00046)
